Organism: Planosporangium mesophilum. Proteins placed by automatic annotation (unreviewed entries).

Sub-pathway: sulfite from sulfate
Step 1 of 3: sulfate adenylyltransferase (EC 2.7.7.4). Genes: cysN (Pme01_08220, A0A8J3TGU9)
  sulfate + ATP + H(+) = adenosine 5'-phosphosulfate + diphosphate [RHEA:18133]

Pathway: hydrogen sulfide biosynthesis (sulfur metabolism) in Planosporangium mesophilum.
